# Pentose phosphate pathway - Ereboglobus luteus
KEGG pathway elut00030
Organism: Ereboglobus luteus (Prokaryotes > Bacteria > Verrucomicrobiota > Ereboglobus)
Genes are placed on KEGG's reference pathway by orthology. The organism may not use every step.
Class: Metabolism > Carbohydrate metabolism

Pentose phosphate pathway, oxidative phase, glucose-6P => ribulose-5P (module M00006, complete in this genome)
1. beta-D-Glucose 6-phosphate => D-Glucono-1,5-lactone 6-phosphate. beta-D-Glucose 6-phosphate + NADP+ <=> D-Glucono-1,5-lactone 6-phosphate + NADPH + H+ (R02736, EC 1.1.1.363, 1.1.1.49). Catalysed by glucose-6-phosphate 1-dehydrogenase: zwf (CKA38_02880). Alternatively: beta-D-Glucose 6-phosphate + NAD+ <=> D-Glucono-1,5-lactone 6-phosphate + NADH + H+ (R10907, EC 1.1.1.363). Catalysed by glucose-6-phosphate 1-dehydrogenase: zwf.
2. D-Glucono-1,5-lactone 6-phosphate => 6-Phospho-D-gluconate. D-Glucono-1,5-lactone 6-phosphate + H2O <=> 6-Phospho-D-gluconate (R02035, EC 3.1.1.31). Catalysed by 6-phosphogluconolactonase: CKA38_09735.
3. 6-Phospho-D-gluconate => D-Ribulose 5-phosphate. 6-Phospho-D-gluconate + NADP+ <=> D-Ribulose 5-phosphate + CO2 + NADPH + H+ (R01528, EC 1.1.1.44). Catalysed by 6-phosphogluconate dehydrogenase: CKA38_05975. Alternatively: 6-Phospho-D-gluconate + NAD+ <=> D-Ribulose 5-phosphate + CO2 + NADH + H+ (R10221, EC 1.1.1.343). Catalysed by 6-phosphogluconate dehydrogenase: CKA38_05975.

Pentose phosphate pathway (Pentose phosphate cycle) (module M00004, partly present)
1. beta-D-Glucose 6-phosphate => D-Glucono-1,5-lactone 6-phosphate. Reaction R02736 (zwf), as in step 1 of module M00006. Alternatively: Reaction R10907 (zwf), as in step 1 of module M00006.
2. D-Glucono-1,5-lactone 6-phosphate => 6-Phospho-D-gluconate. Reaction R02035 (CKA38_09735), as in step 2 of module M00006.
3. 6-Phospho-D-gluconate => D-Ribulose 5-phosphate. Reaction R01528 (CKA38_05975), as in step 3 of module M00006. Alternatively: Reaction R10221 (CKA38_05975), as in step 3 of module M00006.
4. D-Ribulose 5-phosphate <=> D-Xylulose 5-phosphate (R01529, EC 5.1.3.1). Catalysed by ribulose-phosphate 3-epimerase: CKA38_04985, rpe (CKA38_05020).
5. From the product of step 3: D-Ribulose 5-phosphate <=> D-Ribose 5-phosphate. D-Ribose 5-phosphate <=> D-Ribulose 5-phosphate (R01056, EC 5.3.1.6). Catalysed by ribose 5-phosphate isomerase B: rpiB (CKA38_00590), rpiB (CKA38_01410).
6. D-Ribose 5-phosphate + D-Xylulose 5-phosphate <=> Sedoheptulose 7-phosphate + D-Glyceraldehyde 3-phosphate. Sedoheptulose 7-phosphate + D-Glyceraldehyde 3-phosphate <=> D-Ribose 5-phosphate + D-Xylulose 5-phosphate (R01641, EC 2.2.1.1). Catalysed by transketolase: tkt (CKA38_01540).
7. Sedoheptulose 7-phosphate + D-Glyceraldehyde 3-phosphate <=> D-Erythrose 4-phosphate + D-Fructose 6-phosphate. Reaction R08575. No gene is listed for this step.
8. D-Erythrose 4-phosphate + D-Xylulose 5-phosphate <=> D-Fructose 6-phosphate + D-Glyceraldehyde 3-phosphate. D-Fructose 6-phosphate + D-Glyceraldehyde 3-phosphate <=> D-Erythrose 4-phosphate + D-Xylulose 5-phosphate (R01067, EC 2.2.1.1). Catalysed by transketolase: tkt.
9. D-Fructose 6-phosphate <=> alpha-D-Glucose 6-phosphate. alpha-D-Glucose 6-phosphate <=> D-Fructose 6-phosphate (R13199, EC 5.3.1.9). Catalysed by glucose-6-phosphate isomerase: pgi (CKA38_06460).
10. alpha-D-Glucose 6-phosphate <=> beta-D-Glucose 6-phosphate (R02739, EC 5.3.1.9). Catalysed by glucose-6-phosphate isomerase: pgi.

Formaldehyde assimilation, ribulose monophosphate pathway (module M00345, partly present)
1. D-Ribulose 5-phosphate + Formaldehyde <=> D-arabino-Hex-3-ulose 6-phosphate. Reaction R05338. No gene is listed for this step.
2. D-arabino-Hex-3-ulose 6-phosphate <=> D-Fructose 6-phosphate. Reaction R05339. No gene is listed for this step.
3. D-Fructose 6-phosphate => D-Fructose 1,6-bisphosphate. ATP + D-Fructose 6-phosphate <=> ADP + D-Fructose 1,6-bisphosphate (R00756, EC 2.7.1.11). Catalysed by ATP-dependent phosphofructokinase / diphosphate-dependent phosphofructokinase: CKA38_01005, CKA38_01490.
4. D-Fructose 1,6-bisphosphate <=> D-Glyceraldehyde 3-phosphate. D-Fructose 1,6-bisphosphate <=> Glycerone phosphate + D-Glyceraldehyde 3-phosphate (R01068, EC 4.1.2.13). Catalysed by fructose-bisphosphate aldolase, class I: CKA38_05475; fructose-bisphosphate aldolase, class II: CKA38_11780.

Further reactions
- 2-Dehydro-3-deoxy-6-phospho-D-gluconate <=> D-Glyceraldehyde 3-phosphate + Pyruvate (R05605, EC 4.1.2.14). Catalysed by 2-dehydro-3-deoxyphosphogluconate aldolase / (4S)-4-hydroxy-2-oxoglutarate aldolase: CKA38_10900, CKA38_15020.
- D-Ribose 5-phosphate <=> 5-Phospho-alpha-D-ribose 1-diphosphate. ATP + D-Ribose 5-phosphate <=> AMP + 5-Phospho-alpha-D-ribose 1-diphosphate (R01049, EC 2.7.6.1). Catalysed by ribose-phosphate pyrophosphokinase: CKA38_11630.
- 2-Dehydro-3-deoxy-D-gluconate => 2-Dehydro-3-deoxy-6-phospho-D-gluconate. ATP + 2-Dehydro-3-deoxy-D-gluconate <=> ADP + 2-Dehydro-3-deoxy-6-phospho-D-gluconate (R01541, EC 2.7.1.45). Catalysed by 2-dehydro-3-deoxygluconokinase: CKA38_01985, CKA38_10905.
- D-Fructose 6-phosphate <=> D-Fructose 1,6-bisphosphate. Diphosphate + D-Fructose 6-phosphate <=> Orthophosphate + D-Fructose 1,6-bisphosphate (R00764, EC 2.7.1.90). Catalysed by diphosphate-dependent phosphofructokinase: CKA38_06965; ATP-dependent phosphofructokinase / diphosphate-dependent phosphofructokinase: CKA38_01005, CKA38_01490.
- alpha-D-Glucose 6-phosphate <=> beta-D-Fructose 6-phosphate (R02740, EC 5.3.1.9). Catalysed by glucose-6-phosphate isomerase: pgi.
- D-Ribose <=> D-Ribose 5-phosphate. ATP + D-Ribose <=> ADP + D-Ribose 5-phosphate (R01051, EC 2.7.1.15). Catalysed by ribokinase: CKA38_06555.
- alpha-D-Ribose 1-phosphate <=> D-Ribose 5-phosphate (R01057, EC 5.4.2.2). Catalysed by phosphoglucomutase: CKA38_04790.
- beta-D-Glucose <=> D-Glucono-1,5-lactone. beta-D-Glucose + NAD+ <=> D-Glucono-1,5-lactone + NADH + H+ (R01520, EC 1.1.1.47). Catalysed by glucose 1-dehydrogenase: CKA38_10950.
- beta-D-Glucose <=> D-Glucono-1,5-lactone. beta-D-Glucose + NADP+ <=> D-Glucono-1,5-lactone + NADPH + H+ (R01521, EC 1.1.1.47). Catalysed by glucose 1-dehydrogenase: CKA38_10950.
- 2-Deoxy-D-ribose 5-phosphate <=> D-Glyceraldehyde 3-phosphate. 2-Deoxy-D-ribose 5-phosphate <=> D-Glyceraldehyde 3-phosphate + Acetaldehyde (R01066, EC 4.1.2.4). Catalysed by deoxyribose-phosphate aldolase: deoC (CKA38_05875).
- Deoxyribose <=> 2-Deoxy-D-ribose 5-phosphate. 2-Deoxy-D-ribose 5-phosphate + ADP <=> Deoxyribose + ATP (R02750, EC 2.7.1.15). Catalysed by ribokinase: CKA38_06555.

Modules complete in this genome
- PRPP biosynthesis, ribose-5P => PRPP (M00005)
- Pentose phosphate pathway, oxidative phase, glucose-6P => ribulose-5P (M00006)
